EMBL GEMs Gramella flava JLT2011: Glyoxylate and dicarboxylate metabolism
Organism: Gramella flava JLT2011
4 reactions and 4 genes.
The model file names no subsystems; reactions are grouped by the subsystem or pathway that their identifiers have in BiGG, VMH, KEGG or MetaCyc, so a group may be only a fragment of its pathway.

reaction | equation | compartment | EC | gene rule | PMID
Formate Dehydrogenase (ferrocytochrome c6) (periplasm) | Formate [cytosol] + 2 Ferricytochrome c6 [periplasm] -> CO2 [cytosol] + H+ [cytosol] + 2 Ferrocytochrome c6 [periplasm] | several | - | WP_083643228.1 | -
Glycolate oxidase | Glycolate + O2 -> Glyoxylate + Hydrogen peroxide | cytosol | 1.1.3.15 | - | -
Glyoxylate oxidase | Glyoxylate + H2O + NAD+ -> 2 H+ + NADH + Oxalate | cytosol | - | WP_083644628.1 or WP_083645880.1 | -
Glycine oxidase | Glycine + H2O + O2 -> Glyoxylate + Hydrogen peroxide + Ammonium | cytosol | 1.4.3.19, 1.4.3.3 | WP_083645972.1 | -

Genes: WP_083643228.1, WP_083644628.1, WP_083645880.1, WP_083645972.1